16bestgem Fragilariopsis cylindrus: methylsalicylate degradation
Organism: Fragilariopsis cylindrus
4 reactions and 16 genes.

1. 4-methylsalicylate hydroxylase
   4-methylsalicylate + dioxygen + NADH + 2 H+ => 4-methylcatechol + CO2 + H2O + NAD+  (cytosol)
   Genes: (FRACYDRAFT_270419 and FRACYDRAFT_267080) or (FRACYDRAFT_235324) or (FRACYDRAFT_224977) or (FRACYDRAFT_245641 and FRACYDRAFT_185730) or (FRACYDRAFT_247176 and FRACYDRAFT_192784) or (FRACYDRAFT_245646) or (FRACYDRAFT_241972)

2. 5-methylsalicylate hydroxylase
   5-methylsalicylate + dioxygen + NADH + 2 H+ => 4-methylcatechol + CO2 + H2O + NAD+  (cytosol)
   Genes: (FRACYDRAFT_235324) or (FRACYDRAFT_224977) or (FRACYDRAFT_245646) or (FRACYDRAFT_270419 and FRACYDRAFT_267080) or (FRACYDRAFT_245641 and FRACYDRAFT_185730) or (FRACYDRAFT_247176 and FRACYDRAFT_192784) or (FRACYDRAFT_241972)

3. acibenzolar-S-methyl esterase
   acibenzolar-S-methyl + H2O => acibenzolar + methanol  (cytosol)
   Genes: (FRACYDRAFT_188077 and FRACYDRAFT_244061 and FRACYDRAFT_181790) or (FRACYDRAFT_142789) or (FRACYDRAFT_195685) or (FRACYDRAFT_193296)

4. putative carboxylesterase
   methylsalicylate + H2O => H+ + salicylate + methanol  (cytosol)
   Genes: (FRACYDRAFT_188077 and FRACYDRAFT_244061 and FRACYDRAFT_181790) or (FRACYDRAFT_142789) or (FRACYDRAFT_195685) or (FRACYDRAFT_193296)

Genes: FRACYDRAFT_270419, FRACYDRAFT_267080, FRACYDRAFT_235324, FRACYDRAFT_224977, FRACYDRAFT_245641, FRACYDRAFT_185730, FRACYDRAFT_247176, FRACYDRAFT_192784, FRACYDRAFT_245646, FRACYDRAFT_241972, FRACYDRAFT_188077, FRACYDRAFT_244061, FRACYDRAFT_181790, FRACYDRAFT_142789, FRACYDRAFT_195685, FRACYDRAFT_193296